Organism: Bos taurus

Ligands in cell-cell communication lists:
ACE (Angiotensin-converting enzyme): listed by ConnectomeDB2025; inferred from the human pair; PMID 10748135
KNG1 (Kininogen-1): listed by ConnectomeDB2025; inferred from the human pair; PMID 10422787, 34518695, 8063797, 9111052, 35132089, 8302267

Receptor: BDKRB2